Organism: Sphaerisporangium rubeum. Proteins placed by automatic annotation (unreviewed entries).

Sub-pathway: sulfite from sulfate
Step 1 of 3: sulfate adenylyltransferase (EC 2.7.7.4). Genes: cysN (BJ992_005819, A0A7X0M900)
  sulfate + ATP + H(+) = adenosine 5'-phosphosulfate + diphosphate [RHEA:18133]

Pathway: hydrogen sulfide biosynthesis (sulfur metabolism) in Sphaerisporangium rubeum.
